A KEGG organism pathway
Organism: Legionella cardiaca (Prokaryotes > Bacteria > other Gammaproteobacteria > Legionella)
The steps and any description are KEGG's general ones. This genome's genes are matched to them by orthology.
Only part of this genome's gene assignments is listed here.

## Reactions
- Pyruvate => (S)-2-Acetolactate. (S)-2-Acetolactate + CO2 <=> 2 Pyruvate (R00226, EC 2.2.1.6). Catalysed by acetolactate synthase I/II/III large subunit: PXX05_11530.
- Itaconate <=> Itaconyl-CoA. ATP + Itaconate + CoA <=> ADP + Orthophosphate + Itaconyl-CoA (R02404, EC 6.2.1.5). Catalysed by succinyl-CoA synthetase alpha subunit: sucD (PXX05_00010); succinyl-CoA synthetase beta subunit: sucC (PXX05_00005).

This pathway is C5-Branched dibasic acid metabolism - Legionella cardiaca.
KEGG pathway lcad00660
Class: Metabolism > Carbohydrate metabolism
